# Galactose metabolism - Bradyrhizobium japonicum E109
KEGG pathway bjp00052
Organism: Bradyrhizobium japonicum E109 (Prokaryotes > Bacteria > Alphaproteobacteria > Bradyrhizobium)
The steps and any description are KEGG's general ones. This genome's genes are matched to them by orthology.
Class: Metabolism > Carbohydrate metabolism

Galactonate degradation, De Ley-Doudoroff pathway, galactonate => glycerate-3P (module M00552, complete in this genome):
1) D-Galactonate => 2-Dehydro-3-deoxy-D-galactonate. D-Galactonate <=> 2-Dehydro-3-deoxy-D-galactonate + H2O (R03033, EC 4.2.1.6). Catalysed by galactonate dehydratase: RN69_21865.
2) 2-Dehydro-3-deoxy-D-galactonate => 2-Dehydro-3-deoxy-6-phospho-D-galactonate. ATP + 2-Dehydro-3-deoxy-D-galactonate <=> ADP + 2-Dehydro-3-deoxy-6-phospho-D-galactonate (R03387, EC 2.7.1.58). Catalysed by 2-dehydro-3-deoxygalactonokinase: RN69_10275.
3) 2-Dehydro-3-deoxy-6-phospho-D-galactonate => D-Glyceraldehyde 3-phosphate. 2-Dehydro-3-deoxy-6-phospho-D-galactonate <=> Pyruvate + D-Glyceraldehyde 3-phosphate (R01064, EC 4.1.2.21). Catalysed by 2-dehydro-3-deoxyphosphogalactonate aldolase: RN69_10280.
4) D-Glyceraldehyde 3-phosphate => 3-Phospho-D-glyceroyl phosphate. D-Glyceraldehyde 3-phosphate + Orthophosphate + NAD+ <=> 3-Phospho-D-glyceroyl phosphate + NADH + H+ (R01061, EC 1.2.1.12). Catalysed by glyceraldehyde 3-phosphate dehydrogenase (phosphorylating): gapA (RN69_40185).
5) 3-Phospho-D-glyceroyl phosphate => 3-Phospho-D-glycerate. ATP + 3-Phospho-D-glycerate <=> ADP + 3-Phospho-D-glyceroyl phosphate (R01512, EC 2.7.2.3). Catalysed by phosphoglycerate kinase: pgk (RN69_40190).

Galactose degradation, Leloir pathway, galactose => alpha-D-glucose-1P (module M00632, partly present):
1) D-Galactose <=> alpha-D-Galactose (R10619, EC 5.1.3.3). Catalysed by aldose 1-epimerase: RN69_31730.
2) alpha-D-Galactose => alpha-D-Galactose 1-phosphate. Reaction R01092. No gene is listed for this step.
3) alpha-D-Galactose 1-phosphate + UDP-glucose <=> UDP-alpha-D-galactose + D-Glucose 1-phosphate. Reaction R00955. No gene is listed for this step.
4) UDP-alpha-D-galactose <=> UDP-glucose. UDP-glucose <=> UDP-alpha-D-galactose (R00291, EC 5.1.3.2). Catalysed by UDP-glucose 4-epimerase: RN69_18300, RN69_17915, RN69_31300.

Further reactions:
* D-Tagatose 6-phosphate <=> D-Tagatose 1,6-bisphosphate. D-Tagatose 6-phosphate + ATP <=> D-Tagatose 1,6-bisphosphate + ADP (R03236, EC 2.7.1.11). Catalysed by ATP-dependent phosphofructokinase / diphosphate-dependent phosphofructokinase: RN69_33560.
* D-Galactose => D-Galactono-1,4-lactone. D-Galactose + NAD+ <=> D-Galactono-1,4-lactone + NADH + H+ (R01094, EC 1.1.1.48). Catalysed by D-galactose 1-dehydrogenase: RN69_31735.
* D-Galactose => D-Galactono-1,4-lactone. D-Galactose + NADP+ <=> D-Galactono-1,4-lactone + NADPH + H+ (R01097, EC 1.1.1.48). Catalysed by D-galactose 1-dehydrogenase: RN69_31735.
* alpha-D-Glucose <=> alpha-D-Glucose 6-phosphate. ATP + alpha-D-Glucose <=> ADP + alpha-D-Glucose 6-phosphate (R01786, EC 2.7.1.2). Catalysed by glucokinase: RN69_25025.
* Sucrose => D-Glucose + D-Fructose. Sucrose + H2O <=> D-Fructose + D-Glucose (R00801, EC 3.2.1.20). Catalysed by alpha-glucosidase: RN69_04465.
* D-Glucose 1-phosphate <=> UDP-glucose. UTP + D-Glucose 1-phosphate <=> Diphosphate + UDP-glucose (R00289, EC 2.7.7.9). Catalysed by UTP--glucose-1-phosphate uridylyltransferase: RN69_40315.
* D-Glucose 1-phosphate <=> alpha-D-Glucose 6-phosphate (R00959, EC 5.4.2.2). Catalysed by phosphoglucomutase: RN69_36115; phosphomannomutase / phosphoglucomutase: RN69_05815.

Modules complete in this genome:
* Galactonate degradation, De Ley-Doudoroff pathway, galactonate => glycerate-3P (M00552)
